Glutathione metabolism in Leptolyngbya boryana NIES-2135

Class: Sulfur metabolism. Proteins placed by automatic annotation (unreviewed entries).

Member: glutathione gamma-glutamate hydrolase (EC 3.4.19.13); gamma-glutamyltransferase (EC 2.3.2.2). Genes: NIES2135_06810 (A0A1Z4JAR5)
  an S-substituted glutathione + H2O = an S-substituted L-cysteinylglycine + L-glutamate [RHEA:59468]
  glutathione + H2O = L-cysteinylglycine + L-glutamate [RHEA:28807]
  an N-terminal (5-L-glutamyl)-[peptide] + an alpha-amino acid = 5-L-glutamyl amino acid + an N-terminal L-alpha-aminoacyl-[peptide] [RHEA:23904]
